Tetrahydrofolate interconversion in Phytophthora kernoviae

Class: One-carbon metabolism. Proteins placed by automatic annotation (unreviewed entries).

Member: glycine hydroxymethyltransferase (EC 2.1.2.1). Genes: BBO99_00006950 (A0A3R7GXN2), BBO99_00008273 (A0A421GFT4)
  (6R)-5,10-methylene-5,6,7,8-tetrahydrofolate + glycine + H2O = (6S)-5,6,7,8-tetrahydrofolate + L-serine [RHEA:15481]
Member: formate--tetrahydrofolate ligase (EC 6.3.4.3). Genes: BBO99_00005128 (A0A3R7GYY9)
  (6S)-5,6,7,8-tetrahydrofolate + formate + ATP = (6R)-10-formyltetrahydrofolate + ADP + phosphate [RHEA:20221]
Other members. Genes: BBO99_00000387 (A0A3R7GLE6), BBO99_00004976 (A0A3R7JE73)
